Organism: Lentibacillus amyloliquefaciens LAM0015, genome GCF_001307805.1 (Bacilli); 3 of 3 orthologous groups of one pathway present.

- ThrB, Homoserine kinase (COG0083; EC 2.7.1.39): AOX59_RS12295 (WP_068445958.1, 298 aa)
  L-homoserine + ATP = O-phospho-L-homoserine + ADP + H(+)
- SrkA, Homoserine kinase (COG2334; EC 2.7.1.39): AOX59_RS09390 (WP_068444994.1, 337 aa)
  L-homoserine + ATP = O-phospho-L-homoserine + ADP + H(+)
- ThrC, Threonine synthase (COG0498; EC 4.2.3.1): AOX59_RS12300 (WP_068445959.1, 353 aa), AOX59_RS16045 (WP_068446953.1, 403 aa), AOX59_RS16700 (WP_068447201.1, 369 aa), AOX59_RS17180 (WP_068447361.1, 410 aa)
  O-phospho-L-homoserine + H2O = L-threonine + phosphate

Pathway or system: Threonine biosynthesis.
